Cysteine and methionine metabolism - Vibrio astriarenae
KEGG pathway vas00270
Organism: Vibrio astriarenae (Prokaryotes > Bacteria > other Gammaproteobacteria > Vibrio)
Derived from the reference map by orthology, which does not show that the pathway is active here.
Class: Metabolism > Amino acid metabolism

## Methionine biosynthesis, aspartate => homoserine => methionine (module M00017, complete in this genome)
1) L-Aspartate => 4-Phospho-L-aspartate. ATP + L-Aspartate <=> ADP + 4-Phospho-L-aspartate (R00480, EC 2.7.2.4). Catalysed by aspartate kinase: GT360_12305, lysC (GT360_12735); bifunctional aspartokinase / homoserine dehydrogenase 1: thrA (GT360_11695); bifunctional aspartokinase / homoserine dehydrogenase 2: GT360_00520.
2) 4-Phospho-L-aspartate => L-Aspartate 4-semialdehyde. L-Aspartate 4-semialdehyde + Orthophosphate + NADP+ <=> 4-Phospho-L-aspartate + NADPH + H+ (R02291, EC 1.2.1.11). Catalysed by aspartate-semialdehyde dehydrogenase: GT360_04540, asd (GT360_10050).
3) L-Aspartate 4-semialdehyde <=> L-Homoserine. L-Homoserine + NAD+ <=> L-Aspartate 4-semialdehyde + NADH + H+ (R01773, EC 1.1.1.3). Catalysed by bifunctional aspartokinase / homoserine dehydrogenase 1: thrA; bifunctional aspartokinase / homoserine dehydrogenase 2: GT360_00520. Alternatively: L-Homoserine + NADP+ <=> L-Aspartate 4-semialdehyde + NADPH + H+ (R01775, EC 1.1.1.3). Catalysed by bifunctional aspartokinase / homoserine dehydrogenase 1: thrA; bifunctional aspartokinase / homoserine dehydrogenase 2: GT360_00520.
4) L-Homoserine <=> O-Succinyl-L-homoserine. Succinyl-CoA + L-Homoserine <=> CoA + O-Succinyl-L-homoserine (R01777, EC 2.3.1.46). Catalysed by homoserine O-succinyltransferase/O-acetyltransferase: metA (GT360_07690).
5) O-Succinyl-L-homoserine => L-Cystathionine. O-Succinyl-L-homoserine + L-Cysteine <=> L-Cystathionine + Succinate (R03260, EC 2.5.1.48). Catalysed by cystathionine gamma-synthase: GT360_00525.
6) From the product of step 3: L-Homoserine => O-Phospho-L-homoserine. ATP + L-Homoserine <=> ADP + O-Phospho-L-homoserine (R01771, EC 2.7.1.39). Catalysed by homoserine kinase: thrB (GT360_11690).
7) O-Phospho-L-homoserine => L-Cystathionine. Reaction R13363. No gene is listed for this step.
8) L-Cystathionine => L-Homocysteine. L-Cystathionine + H2O <=> L-Homocysteine + Ammonia + Pyruvate (R01286, EC 4.4.1.13). Catalysed by cysteine-S-conjugate beta-lyase: GT360_08655.
9) L-Homocysteine => L-Methionine. 5-Methyltetrahydrofolate + L-Homocysteine <=> Tetrahydrofolate + L-Methionine (R00946, EC 2.1.1.13). Catalysed by 5-methyltetrahydrofolate--homocysteine methyltransferase: metH (GT360_12740). Alternatively: 5-Methyltetrahydropteroyltri-L-glutamate + L-Homocysteine <=> Tetrahydropteroyltri-L-glutamate + L-Methionine (R04405, EC 2.1.1.14). Catalysed by 5-methyltetrahydropteroyltriglutamate--homocysteine methyltransferase: metE (GT360_09600).

## Cysteine biosynthesis, serine => cysteine (module M00021, complete in this genome)
1) L-Serine <=> O-Acetyl-L-serine. L-Serine + Acetyl-CoA <=> O-Acetyl-L-serine + CoA (R00586, EC 2.3.1.30). Catalysed by serine O-acetyltransferase: cysE (GT360_01295).
2) O-Acetyl-L-serine + Hydrogen sulfide => L-Cysteine. O-Acetyl-L-serine + Hydrogen sulfide <=> L-Cysteine + Acetate (R00897, EC 2.5.1.47). Catalysed by cysteine synthase: GT360_10135.

## Cysteine biosynthesis, methionine => cysteine (module M00609, partly present)
1) L-Methionine => S-Adenosyl-L-methionine. Orthophosphate + Diphosphate + S-Adenosyl-L-methionine <=> ATP + L-Methionine + H2O (R00177, EC 2.5.1.6). Catalysed by S-adenosylmethionine synthetase: metK (GT360_02185).
2) S-Adenosyl-L-methionine => S-Adenosyl-L-homocysteine. Reaction R10404. No gene is listed for this step.
3) S-Adenosyl-L-homocysteine => S-Ribosyl-L-homocysteine. S-Adenosyl-L-homocysteine + H2O <=> S-Ribosyl-L-homocysteine + Adenine (R00194, EC 3.2.2.9). Catalysed by adenosylhomocysteine nucleosidase: mtnN (GT360_11590).
4) S-Ribosyl-L-homocysteine => L-Homocysteine. S-Ribosyl-L-homocysteine <=> (S)-4,5-Dihydroxypentane-2,3-dione + L-Homocysteine (R01291, EC 4.4.1.21). Catalysed by S-ribosylhomocysteine lyase: luxS (GT360_12215).
5) L-Homocysteine => L-Cystathionine. Reaction R10305. No gene is listed for this step.
6) L-Cystathionine <=> L-Cysteine. Reaction R01001. No gene is listed for this step.

## Further reactions
* 5'-Methylthioadenosine => 5-Methylthio-D-ribose. 5'-Methylthioadenosine + H2O <=> Adenine + 5-Methylthio-D-ribose (R01401, EC 3.2.2.9). Catalysed by adenosylhomocysteine nucleosidase: mtnN.
* 5'-Methylthioadenosine => S-Methyl-5-thio-D-ribose 1-phosphate. 5'-Methylthioadenosine + Orthophosphate <=> Adenine + S-Methyl-5-thio-D-ribose 1-phosphate (R01402, EC 2.4.2.28). Catalysed by purine-nucleoside/S-methyl-5'-thioadenosine phosphorylase / adenosine deaminase: pgeF (GT360_03090).
* 4-Methylthio-2-oxobutanoic acid => L-Methionine. 4-Methylthio-2-oxobutanoic acid + L-Glutamate <=> L-Methionine + 2-Oxoglutarate (R07396, EC 2.6.1.57). Catalysed by aromatic-amino-acid transaminase: GT360_08760.
* Methanethiol => L-Methionine. O-Acetyl-L-homoserine + Methanethiol <=> L-Methionine + Acetate (R00651, EC 2.5.1.49). Catalysed by O-acetylhomoserine (thiol)-lyase: GT360_05445.
* L-Homoserine => O-Acetyl-L-homoserine. Acetyl-CoA + L-Homoserine <=> CoA + O-Acetyl-L-homoserine (R01776, EC 2.3.1.31). Catalysed by homoserine O-succinyltransferase/O-acetyltransferase: metA.
* O-Acetyl-L-homoserine => L-Homocysteine. O-Acetyl-L-homoserine + Hydrogen sulfide <=> L-Homocysteine + Acetate (R01287, EC 2.5.1.49). Catalysed by O-acetylhomoserine (thiol)-lyase: GT360_05445.
* O-Acetyl-L-homoserine => L-Homocysteine. O-Acetyl-L-homoserine + Thiosulfate + Thioredoxin + H+ <=> L-Homocysteine + Sulfite + Thioredoxin disulfide + Acetate (R02026). Catalysed by cystathionine gamma-synthase: GT360_00525; O-acetylhomoserine (thiol)-lyase: GT360_05445.
* O-Acetyl-L-homoserine => L-Cystathionine. O-Acetyl-L-homoserine + L-Cysteine <=> L-Cystathionine + Acetate (R03217, EC 2.5.1.48). Catalysed by cystathionine gamma-synthase: GT360_00525.
* O-Succinyl-L-homoserine => 2-Oxobutanoate. O-Succinyl-L-homoserine + H2O <=> 2-Oxobutanoate + Succinate + Ammonia (R00999, EC 2.5.1.48). Catalysed by cystathionine gamma-synthase: GT360_00525.
* 2-Oxobutanoate <=> (S)-2-Aminobutanoate. (S)-2-Aminobutanoate + 2-Oxoglutarate <=> 2-Oxobutanoate + L-Glutamate (R10991, EC 2.6.1.42). Catalysed by branched-chain amino acid aminotransferase: ilvE (GT360_00270).
* (S)-2-Aminobutanoate => gamma-L-Glutamyl-L-2-aminobutyrate. ATP + L-Glutamate + (S)-2-Aminobutanoate <=> ADP + Orthophosphate + gamma-L-Glutamyl-L-2-aminobutyrate (R10993, EC 6.3.2.2). Catalysed by glutamate---cysteine ligase: GT360_12225.
* gamma-L-Glutamyl-L-2-aminobutyrate => Ophthalmate. ATP + gamma-L-Glutamyl-L-2-aminobutyrate + Glycine <=> ADP + Orthophosphate + Ophthalmate (R10994, EC 6.3.2.3). Catalysed by glutathione synthase: gshB (GT360_02165), gshB (GT360_14885).
* O-Succinyl-L-homoserine => L-Homocysteine. O-Succinyl-L-homoserine + Hydrogen sulfide <=> L-Homocysteine + Succinate (R01288, EC 2.5.1.48). Catalysed by cystathionine gamma-synthase: GT360_00525.
* L-Cysteine <=> Pyruvate. L-Cysteine + H2O <=> Hydrogen sulfide + Pyruvate + Ammonia (R00782, EC 4.4.1.13). Catalysed by cysteine-S-conjugate beta-lyase: GT360_08655.
* 3-Sulfino-L-alanine <=> L-Alanine + Sulfur dioxide (R00863, EC 4.1.1.12). Catalysed by aspartate 4-decarboxylase: GT360_19455.
* 3-Sulfino-L-alanine => 3-Sulfinylpyruvate. 3-Sulfino-L-alanine + 2-Oxoglutarate <=> 3-Sulfinylpyruvate + L-Glutamate (R02619, EC 2.6.1.1). Catalysed by aspartate aminotransferase: GT360_19210.
* Mercaptopyruvate => 3-Mercaptolactate. 3-Mercaptolactate + NAD+ <=> Mercaptopyruvate + NADH + H+ (R03104, EC 1.1.1.27). Catalysed by L-lactate dehydrogenase: GT360_18615.
* Mercaptopyruvate => Pyruvate. Mercaptopyruvate + Thioredoxin <=> Hydrogen sulfide + Pyruvate + Thioredoxin disulfide (R03105, EC 2.8.1.2). Catalysed by thiosulfate/3-mercaptopyruvate sulfurtransferase: GT360_03265, GT360_16915.
* L-Cysteine <=> Mercaptopyruvate. L-Cysteine + 2-Oxoglutarate <=> Mercaptopyruvate + Glutamate (R00896, EC 2.6.1.1). Catalysed by aspartate aminotransferase: GT360_19210.
* L-Cysteate <=> 3-Sulfopyruvate. L-Cysteate + 2-Oxoglutarate <=> 3-Sulfopyruvate + L-Glutamate (R02433, EC 2.6.1.1). Catalysed by aspartate aminotransferase: GT360_19210.
* L-Cysteine <=> D-Cysteine (R00903, EC 5.1.1.10). Catalysed by amino-acid racemase: GT360_09140.
* L-Cystine => Thiocysteine. L-Cystine + H2O <=> Pyruvate + Ammonia + Thiocysteine (R02408, EC 4.4.1.13). Catalysed by cysteine-S-conjugate beta-lyase: GT360_08655.
* L-Serine => Dehydroalanine. L-Serine <=> Dehydroalanine + H2O (R00590, EC 4.3.1.17). Catalysed by L-serine dehydratase: GT360_05310, GT360_16375.
* O-Phospho-L-serine <=> 3-Phosphonooxypyruvate. O-Phospho-L-serine + 2-Oxoglutarate <=> 3-Phosphonooxypyruvate + L-Glutamate (R04173, EC 2.6.1.52). Catalysed by phosphoserine aminotransferase: serC (GT360_09185).
* 3-Phosphonooxypyruvate <=> 3-Phospho-D-glycerate. 3-Phospho-D-glycerate + NAD+ <=> 3-Phosphonooxypyruvate + NADH + H+ (R01513, EC 1.1.1.95). Catalysed by D-3-phosphoglycerate dehydrogenase / 2-oxoglutarate reductase: serA (GT360_02485).
* O-Phospho-L-serine => L-Cysteine. O-Phospho-L-serine + Hydrogen sulfide <=> L-Cysteine + Orthophosphate (R07274, EC 2.5.1.47). Catalysed by cysteine synthase: GT360_10135.
* L-Methionine S-oxide => L-Methionine. L-Methionine + Thioredoxin disulfide + H2O <=> L-Methionine S-oxide + Thioredoxin (R02025, EC 1.8.4.14). Catalysed by L-methionine (R)-S-oxide reductase: GT360_07085.
* (2R)-3-Sulfolactate <=> 3-Sulfopyruvate. (2R)-3-Sulfolactate + NAD+ <=> 3-Sulfopyruvate + NADH + H+ (R07136, EC 1.1.1.37). Catalysed by malate dehydrogenase: mdh (GT360_02225).

## Other genes on the map
* cysK (GT360_04040): cysteine synthase

## Modules complete in this genome
* Cysteine biosynthesis, serine => cysteine (M00021)
* Methionine biosynthesis, aspartate => homoserine => methionine (M00017)
